A KEGG organism pathway
Organism: Candidatus Paracaedimonas acanthamoebae (Prokaryotes > Bacteria > Alphaproteobacteria > Paracaedimonas)
The steps and any description are KEGG's general ones. This genome's genes are matched to them by orthology.

Reactions
- 7-Methyl-3-oxo-6-octenoyl-CoA => 5-Methylhex-4-enoyl-CoA. 7-Methyl-3-oxo-6-octenoyl-CoA + CoA <=> 5-Methylhex-4-enoyl-CoA + Acetyl-CoA (R08091, EC 2.3.1.16). Catalysed by acetyl-CoA acyltransferase: IM40_00475.
- 5-Methyl-3-oxo-4-hexenoyl-CoA => 3-Methylcrotonyl-CoA. 5-Methyl-3-oxo-4-hexenoyl-CoA + CoA <=> 3-Methylcrotonyl-CoA + Acetyl-CoA (R08095, EC 2.3.1.16). Catalysed by acetyl-CoA acyltransferase: IM40_00475.
- Links (R)-(+)-Citronellal and Citronellate. (R)-(+)-Citronellal + NAD+ + H2O <=> Citronellate + NADH + H+ (R08087, EC 1.2.1.-). Catalysed by citronellol/citronellal dehydrogenase: IM40_00495.
- Links (S)-(-)-Citronellal and Citronellate. (S)-(-)-Citronellal + NAD+ + H2O <=> Citronellate + NADH + H+ (R08096, EC 1.2.1.-). Catalysed by citronellol/citronellal dehydrogenase: IM40_00495.
- Links beta-Citronellol and (R)-(+)-Citronellal. beta-Citronellol + NAD+ <=> (R)-(+)-Citronellal + NADH + H+ (R10125, EC 1.1.1.-). Catalysed by citronellol/citronellal dehydrogenase: IM40_00495.
- Links (-)-Citronellol and (S)-(-)-Citronellal. (-)-Citronellol + NAD+ <=> (S)-(-)-Citronellal + NADH + H+ (R10126, EC 1.1.1.-). Catalysed by citronellol/citronellal dehydrogenase: IM40_00495.

The pathway described above: Pinene, camphor and geraniol degradation - Candidatus Paracaedimonas acanthamoebae
KEGG pathway caq00907
Class: Metabolism > Metabolism of terpenoids and polyketides
